Pathway: RNA polymerase - Micromonospora halotolerans
KEGG pathway mhaw03020
Organism: Micromonospora halotolerans (Prokaryotes > Bacteria > Actinomycetota > Micromonospora)
The steps and any description are KEGG's general ones. This genome's genes are matched to them by orthology.
Class: Genetic Information Processing > Transcription

[Genes]
* RMN56_15205: DNA-directed RNA polymerase subunit beta [K03043; EC 2.7.7.6]
* RMN56_15210: DNA-directed RNA polymerase subunit beta' [K03046; EC 2.7.7.6]
* RMN56_15395: DNA-directed RNA polymerase subunit alpha [K03040; EC 2.7.7.6]
* rpoZ (RMN56_00320): DNA-directed RNA polymerase subunit omega [K03060; EC 2.7.7.6]
